23S rRNA modification in Candidatus Atelocyanobacterium thalassa isolate ALOHA

Genome GCF_000025125.1 (Cyanobacteriota); 4 of 12 orthologous groups present.

- RlmL, 23S rRNA G2445 N2-methylase RlmL (COG0116; EC 2.1.1.173): UCYN_RS01770 (WP_012953782.1, 375 aa)
  guanosine(2445) in 23S rRNA + S-adenosyl-L-methionine = N(2)-methylguanosine(2445) in 23S rRNA + S-adenosyl-L-homocysteine + H(+)
- RlmN, 23S rRNA A2503 and tRNA A37 adenine C2-methylase RlmN (COG0820; EC 2.1.1.192): UCYN_RS03445 (WP_012954114.1, 341 aa)
  (1) adenosine(2503) in 23S rRNA + 2 reduced [2Fe-2S]-[ferredoxin] + 2 S-adenosyl-L-methionine = 2-methyladenosine(2503) in 23S rRNA + 5'-deoxyadenosine + L-methionine + 2 oxidized [2Fe-2S]-[ferredoxin] + S-adenosyl-L-homocysteine. (2) adenosine(37) in tRNA + 2 reduced [2Fe-2S]-[ferredoxin] + 2 S-adenosyl-L-methionine = 2-methyladenosine(37) in tRNA + 5'-deoxyadenosine + L-methionine + 2 oxidized [2Fe-2S]-[ferredoxin] + S-adenosyl-L-homocysteine
- RluA, 23S rRNA- or tRNA-specific pseudouridine synthase RluA (COG0564; EC 5.4.99.28;EC 5.4.99.29): UCYN_RS02645 (WP_012953956.1, 316 aa)
  uridine(32) in tRNA = pseudouridine(32) in tRNA; uridine(746) in 23S rRNA = pseudouridine(746) in 23S rRNA
- MrnC, 23S rRNA maturation mini-RNase III (COG1939; EC 3.1.26.-): UCYN_RS00335 (WP_236608140.1, 125 aa)
Not found in this genome: RlmE (COG0293), RlmF (COG3129), RlmH (COG1576), RlmJ (COG2961), RlmK (COG1092), RlmM (COG2933), RlhA (COG0826), YhaM (COG3481)
